# Mycoplasmopsis anatis LC01

Carbohydrate-active enzymes of this genome, by CAZy family (locus or protein name [GenBank protein]).
Taxonomy ID: 171279
Lineage: cellular organisms; Bacteria; Bacillati; Mycoplasmatota; Mycoplasmoidales; Metamycoplasmataceae; Mycoplasmopsis
Glycoside Hydrolases (GH) in 8 proteins; GlycosylTransferases (GT) in 2 proteins; Carbohydrate Esterases (CE) in 1 proteins; Carbohydrate-Binding Modules (CBM) in 3 proteins

GH13
  HUN03_00409 [XMC85639.1]
  HUN03_00381 [XMC85612.1]
  HUN03_00406 [XMC85636.1]
GH65
  HUN03_00405 [XMC85635.1]
GH84+CBM32
  HUN03_00419 [XMC85649.1]
GH84+CBMnc+CBMnc+CBMnc+CBMnc+CBMnc
  HUN03_00344 [XMC85576.1]
GH170
  HUN03_00811 [XMC86012.1]
GT2
  HUN03_00585 [XMC85803.1]
GTnc
  HUN03_00176 [XMC85413.1]
CE9
  HUN03_00293 (NagA) [XMC85525.1]
CBM48+GH13
  HUN03_00407 (GlgX) [XMC85637.1]